Carbohydrate-active enzymes of one genome, by CAZy family (locus or protein name [GenBank protein]).
Glycoside Hydrolases (GH) in 44 proteins; GlycosylTransferases (GT) in 38 proteins; Carbohydrate Esterases (CE) in 1 proteins; Auxiliary Activitys (AA) in 1 proteins; Carbohydrate-Binding Modules (CBM) in 14 proteins

GH1 (6): JMO19_12210 [QRA39069.1]; JMO19_13190 [QRA39244.1]; JMO19_05995 [QRA40669.1]; JMO19_13525 [QRA39301.1]; JMO19_12205 [QRA39068.1]; JMO19_02120 [QRA39974.1]
GH2 (2): JMO19_15455 [QRA41119.1]; JMO19_14965 [QRA39557.1]
GH13 (8): JMO19_01070 [QRA39777.1]; JMO19_01145 [QRA39791.1]; JMO19_13870 [QRA39365.1]; JMO19_01160 [QRA39794.1]; JMO19_00470 [QRA39668.1]; JMO19_01065 [QRA39776.1]; JMO19_10285 [QRA38718.1]; JMO19_01420 (TreC) [QRA39845.1]
GH25 (3): JMO19_12375 [QRA41070.1]; JMO19_04995 [QRA40499.1]; JMO19_07550 [QRA40958.1]
GH25+CBM50 (2): JMO19_08810 [QRA38470.1]; JMO19_10585 [QRA38773.1]
GH31 (1): JMO19_01050 [QRA39773.1]
GH32 (1): JMO19_01135 [QRA39789.1]
GH36 (2): JMO19_01125 [QRA39787.1]; JMO19_14975 [QRA39559.1]
GH38 (1): JMO19_13920 [QRA41078.1]
GH42 (1): JMO19_14900 [QRA39546.1]
GH65 (3): JMO19_01100 [QRA39783.1]; JMO19_00485 [QRA39671.1]; JMO19_07390 [QRA40932.1]
GH73 (3): JMO19_11650 [QRA38963.1]; JMO19_13600 (fragment) [QRA39315.1]; JMO19_04910 [QRA40482.1]
GH78 (2): JMO19_04015 [QRA40317.1]; JMO19_14920 [QRA39549.1]
GH170 (1): JMO19_12115 [QRA39053.1]
GHnc (4): JMO19_10620 [QRA38780.1]; JMO19_05135 [QRA40525.1]; JMO19_08850 [QRA38478.1]; JMO19_10640 [QRA38784.1]
GT2 (13): JMO19_05125 [QRA40523.1]; JMO19_07530 [QRA40955.1]; JMO19_06100 [QRA40689.1]; JMO19_12230 [QRA39073.1]; JMO19_06525 [QRA40768.1]; JMO19_07795 [QRA38280.1]; JMO19_05200 [QRA40537.1]; JMO19_08765 [QRA38463.1]; JMO19_09180 [QRA38535.1]; JMO19_05130 [QRA40524.1]; JMO19_05225 [QRA40540.1]; JMO19_11895 [QRA39010.1]; JMO19_05230 [QRA40541.1]
GT4 (12): JMO19_12495 (Asp1) [QRA39117.1]; JMO19_05455 [QRA40585.1]; JMO19_05460 [QRA40586.1]; JMO19_09195 [QRA38537.1]; JMO19_11675 [QRA38968.1]; JMO19_05120 [QRA40522.1]; JMO19_12500 [QRA39118.1]; JMO19_05665 (Asp1) [QRA40608.1]; JMO19_05660 [QRA40607.1]; JMO19_05630 [QRA41031.1]; JMO19_11055 [QRA38854.1]; JMO19_05115 [QRA40521.1]
GT5 (1): JMO19_00460 (GlgA) [QRA39666.1]
GT26 (1): JMO19_02645 [QRA40065.1]
GT28 (1): JMO19_09560 (MurG) [QRA38606.1]
GT35 (1): JMO19_00465 [QRA39667.1]
GT51 (2): JMO19_07480 [QRA40947.1]; JMO19_06035 [QRA40676.1]
GT111 (1): JMO19_05265 [QRA40548.1]
GT119 (3): JMO19_09350 [QRA38566.1]; JMO19_10395 [QRA38736.1]; JMO19_08790 [QRA38467.1]
GT125 (2): JMO19_05250 [QRA40545.1]; JMO19_05110 [QRA40520.1]
GT130 (1): JMO19_05205 [QRA40538.1]
CE9 (1): JMO19_02635 (NagA) [QRA40063.1]
AA10 (1): JMO19_07270 [QRA40909.1]
CBM34+GH13 (1): JMO19_12070 [QRA39045.1]
CBM48+GH13 (1): JMO19_00445 (GlgB) [QRA39663.1]
CBM50 (7): JMO19_12505 [QRA39119.1]; JMO19_01580 [QRA39876.1]; JMO19_01575 [QRA39875.1]; JMO19_10570 [QRA41062.1]; JMO19_08010 [QRA38323.1]; JMO19_12510 [QRA39120.1]; JMO19_14695 [QRA39509.1]
CBM50+CBM50 (1): JMO19_09435 [QRA38582.1]
CBM50+GHnc (2): JMO19_13210 [QRA39248.1]; JMO19_13205 [QRA39247.1]

Together, these records describe Lactiplantibacillus plantarum S58.